Myo-inositol degradation into D-glucuronate in Cochlearius cochlearius

Class: Polyol metabolism. Proteins placed by automatic annotation (unreviewed entries).

Sub-pathway: D-glucuronate from myo-inositol
Step 1 of 1: inositol oxygenase (EC 1.13.99.1). Genes: Miox (COCCOC_R13226, A0A7K8Q3F3)
  myo-inositol + O2 = D-glucuronate + H2O + H(+) [RHEA:23696]
